MapMan bin: Protein modification > glycosylation > N-linked glycosylation > dolichol-phosphate biosynthesis > polyprenol reductase (PPRD)
Species: Populus trichocarpa
Database: MapMan bin assignment (PLAZA 5.0)
Identifier: 18.1.1.1.1
Parent bin: Protein modification > glycosylation > N-linked glycosylation > dolichol-phosphate biosynthesis

Genes assigned to this bin (2):
- LOC7477843 (polyprenol reductase 2)
- LOC7463988 (polyprenol reductase 2)
